Glutathione metabolism - Mycobacteroides saopaulense
KEGG pathway msao00480
Organism: Mycobacteroides saopaulense (Prokaryotes > Bacteria > Actinomycetota > Mycobacteroides)
Projected from a reference pathway through KEGG orthologs, so not all of it need apply to this organism.
Class: Metabolism > Metabolism of other amino acids

Reactions:
- L-Glutamate => gamma-L-Glutamyl-L-cysteine. ATP + L-Glutamate + L-Cysteine <=> ADP + Orthophosphate + gamma-L-Glutamyl-L-cysteine (R00894, EC 6.3.2.2). Catalysed by glutamate---cysteine ligase: MYCSP_01615; glutamate---cysteine ligase / carboxylate-amine ligase: MYCSP_10195, MYCSP_19580.
- 5-Oxoproline => L-Glutamate. ATP + 5-Oxoproline + 2 H2O <=> ADP + Orthophosphate + L-Glutamate (R00251, EC 3.5.2.9). Catalysed by 5-oxoprolinase (ATP-hydrolysing) subunit A: MYCSP_02445.
- Glutathione => Glutathione disulfide. Hydrogen peroxide + 2 Glutathione <=> Glutathione disulfide + 2 H2O (R00274, EC 1.11.1.9). Catalysed by glutathione peroxidase: MYCSP_03020.
- Glutathione => Cys-Gly + L-Glutamate. Glutathione + H2O <=> Cys-Gly + L-Glutamate (R00494, EC 3.4.19.13). Catalysed by gamma-glutamyltranspeptidase / glutathione hydrolase: MYCSP_12405.
- Cys-Gly => Glycine + L-Cysteine. Cys-Gly + H2O <=> L-Cysteine + Glycine (R00899, EC 3.4.11.1, 3.4.11.2). Catalysed by leucyl aminopeptidase: MYCSP_08500; aminopeptidase N: MYCSP_07085.
- Glutathione + L-Amino acid => (5-L-Glutamyl)-L-amino acid + Cys-Gly. Glutathione + L-Amino acid <=> Cys-Gly + (5-L-Glutamyl)-L-amino acid (R01262, EC 2.3.2.2). Catalysed by gamma-glutamyltranspeptidase / glutathione hydrolase: MYCSP_12405.
- R-S-Glutathione => R-S-Cysteinylglycine + L-Glutamate. R-S-Glutathione + H2O <=> R-S-Cysteinylglycine + L-Glutamate (R03916, EC 2.3.2.2). Catalysed by gamma-glutamyltranspeptidase / glutathione hydrolase: MYCSP_12405.
- R-S-Cysteinylglycine => S-Substituted L-cysteine + Glycine. R-S-Cysteinylglycine + H2O <=> S-Substituted L-cysteine + Glycine (R04951, EC 3.4.11.1, 3.4.11.2). Catalysed by leucyl aminopeptidase: MYCSP_08500; aminopeptidase N: MYCSP_07085.
- NADP+ => NADPH. Isocitrate + NADP+ <=> 2-Oxoglutarate + CO2 + NADPH + H+ (R00267, EC 1.1.1.42). Catalysed by isocitrate dehydrogenase: MYCSP_17000.
- NADP+ => NADPH. 6-Phospho-D-gluconate + NADP+ <=> D-Ribulose 5-phosphate + CO2 + NADPH + H+ (R01528, EC 1.1.1.44). Catalysed by 6-phosphogluconate dehydrogenase: MYCSP_00015, MYCSP_10915.
- NADP+ => NADPH. beta-D-Glucose 6-phosphate + NADP+ <=> D-Glucono-1,5-lactone 6-phosphate + NADPH + H+ (R02736, EC 1.1.1.363, 1.1.1.49). Catalysed by glucose-6-phosphate 1-dehydrogenase: MYCSP_12310.
